Pathway: Pantothenate and CoA biosynthesis - Schlesneria sp. DSM 10557
KEGG pathway schl00770
Organism: Schlesneria sp. DSM 10557 (Prokaryotes > Bacteria > Planctomycetota > Schlesneria)
The steps and any description are KEGG's general ones. This genome's genes are matched to them by orthology.
Only part of this genome's gene assignments is listed here.
Class: Metabolism > Metabolism of cofactors and vitamins

Pantothenate biosynthesis, valine/L-aspartate => pantothenate (module M00119, partly present)
1) L-Valine <=> 3-Methyl-2-oxobutanoic acid. Reaction R01214.
2) 3-Methyl-2-oxobutanoic acid => 2-Dehydropantoate. 5,10-Methylenetetrahydrofolate + 3-Methyl-2-oxobutanoic acid + H2O <=> Tetrahydrofolate + 2-Dehydropantoate (R01226, EC 2.1.2.11). Catalysed by 3-methyl-2-oxobutanoate hydroxymethyltransferase: panB (QJS52_02535).
3) 2-Dehydropantoate <=> (R)-Pantoate. Reaction R02472.
4) New starting compound: L-Aspartate => beta-Alanine. L-Aspartate <=> beta-Alanine + CO2 (R00489, EC 4.1.1.11). Catalysed by aspartate 1-decarboxylase: panD (QJS52_05425).
5) (R)-Pantoate + beta-Alanine => Pantothenate. ATP + (R)-Pantoate + beta-Alanine <=> AMP + Diphosphate + Pantothenate (R02473, EC 6.3.2.1). Catalysed by pantoate--beta-alanine ligase: panC (QJS52_22910).

Further reactions
Pantetheine 4'-phosphate <=> Dephospho-CoA. ATP + Pantetheine 4'-phosphate <=> Diphosphate + Dephospho-CoA (R03035, EC 2.7.7.3). Catalysed by pantetheine-phosphate adenylyltransferase: coaD (QJS52_20470).
Dephospho-CoA => CoA. ATP + Dephospho-CoA <=> ADP + CoA (R00130, EC 2.7.1.24). Catalysed by dephospho-CoA kinase: coaE (QJS52_08065).
3-Aminopropanal => beta-Alanine. 3-Aminopropanal + NAD+ + H2O <=> beta-Alanine + NADH + H+ (R00904, EC 1.2.1.3). Catalysed by aldehyde dehydrogenase (NAD+): QJS52_08500, QJS52_13080.
Pantetheine 4'-phosphate <=> Dephospho-CoA. Dephospho-CoA + H2O <=> Pantetheine 4'-phosphate + AMP (R03036, EC 3.6.1.9). Catalysed by nucleoside triphosphate diphosphatase: mazG (QJS52_24050).
CoA + Apo-[acyl-carrier protein] => Acyl-carrier protein + Adenosine 3',5'-bisphosphate. CoA + Apo-[acyl-carrier protein] <=> Adenosine 3',5'-bisphosphate + Acyl-carrier protein (R01625, EC 2.7.8.7). Catalysed by holo-[acyl-carrier protein] synthase: acpS (QJS52_18520).
Pyruvate => (S)-2-Acetolactate. (S)-2-Acetolactate + CO2 <=> 2 Pyruvate (R00226, EC 2.2.1.6). Catalysed by acetolactate synthase I/II/III large subunit: ilvB (QJS52_16300); acetolactate synthase I/III small subunit: ilvN (QJS52_02155).
(S)-2-Acetolactate => (R)-2,3-Dihydroxy-3-methylbutanoate. (R)-2,3-Dihydroxy-3-methylbutanoate + NADP+ <=> (S)-2-Acetolactate + NADPH + H+ (R04439, EC 1.1.1.86). Catalysed by ketol-acid reductoisomerase: ilvC (QJS52_02150).
(R)-2,3-Dihydroxy-3-methylbutanoate => 3-Methyl-2-oxobutanoic acid. (R)-2,3-Dihydroxy-3-methylbutanoate <=> 3-Methyl-2-oxobutanoic acid + H2O (R04441, EC 4.2.1.9). Catalysed by dihydroxy-acid dehydratase: ilvD (QJS52_14615).

Modules complete in this genome
Valine/isoleucine biosynthesis, pyruvate => valine / 2-oxobutanoate => isoleucine (M00019)
Coenzyme A biosynthesis, pantothenate => CoA (M00120)
